assimilatory sulfate reduction III in Chordaria linearis
Subsystem of 16bestgem Chordaria linearis, a genome-scale metabolic model of Chordaria linearis. It holds 3 reactions and 9 genes.

- ATP + H+ + sulfate <=> adenosine 5'-phosphosulfate + diphosphate in the cytosol. ATP:sulfate adenylyltransferase, encoded by (C_linearis_contig23_5965_1) or (C_linearis_contig15_3336_1) or (C_linearis_contig3_7907_1) or (C_linearis_contig46_11005_1) or (C_linearis_contig146_3026_1) or (C_linearis_contig48_11202_1 and C_linearis_contig23_5965_1).
- adenosine 5'-phosphosulfate + a reduced thioredoxin => sulfite + AMP + an oxidized thioredoxin + 2 H+ in the cytosol. AMP,sulfite:thioredoxin-disulfide oxidoreductase (adenosine-5'-phosphosulfate-forming), encoded by C_linearis_contig32_8536_1.
- sulfite + 3 NADPH + 5 H+ => hydrogen sulfide + 3 NADP+ + 3 H2O in the cytosol. hydrogen-sulfide:NADP+ oxidoreductase, encoded by (C_linearis_contig13_2364_1) or (C_linearis_contig29_7297_1).

Genes: C_linearis_contig32_8536_1, C_linearis_contig23_5965_1, C_linearis_contig15_3336_1, C_linearis_contig3_7907_1, C_linearis_contig46_11005_1, C_linearis_contig146_3026_1, C_linearis_contig48_11202_1, C_linearis_contig13_2364_1, C_linearis_contig29_7297_1